7,8-dihydroneopterin triphosphate biosynthesis in Limnobaculum parvum

Class: Cofactor biosynthesis. Proteins placed by automatic annotation (unreviewed entries).

Sub-pathway: 7,8-dihydroneopterin triphosphate from GTP
Step 1 of 1: GTP cyclohydrolase I (EC 3.5.4.16). Genes: folE (HYN51_02820, A0A2Y9TVN9)
  GTP + H2O = 7,8-dihydroneopterin 3'-triphosphate + formate + H(+) [RHEA:17473]
